Organism: Gloeomargaritales cyanobacterium VI4D9, genome GCA_022206215.1 (Cyanobacteriota); 2 of 7 orthologous groups of one pathway present.

- Dcd, dCTP deaminase (COG0717; EC 3.5.4.13): LQF76_02080 (WAS05703.1, 171 aa)
- Tmk, Thymidylate kinase (COG0125; EC 2.7.4.9): LQF76_08815 (WAS04136.1, 218 aa)
Not found in this genome: NrdD (COG1328), Dut (COG0756), Dut2 (COG4508), ThyA (COG0207), ThyX (COG1351)

Pathway or system: Thymidylate biosynthesis.
